A KEGG organism pathway
Organism: Magnetospira sp. QH-2 (Prokaryotes > Bacteria > Alphaproteobacteria > Magnetospira)
The steps and any description are KEGG's general ones. This genome's genes are matched to them by orthology.

[Reaction sequence 1]
1. GTP => (8S)-3',8-Cyclo-7,8-dihydroguanosine 5'-triphosphate. GTP + S-Adenosyl-L-methionine + Reduced acceptor <=> (8S)-3',8-Cyclo-7,8-dihydroguanosine 5'-triphosphate + 5'-Deoxyadenosine + L-Methionine + Acceptor (R09394, EC 4.1.99.22). Catalysed by GTP 3',8-cyclase: moaA (MGMAQ_2199).
2. (8S)-3',8-Cyclo-7,8-dihydroguanosine 5'-triphosphate => Precursor Z. (8S)-3',8-Cyclo-7,8-dihydroguanosine 5'-triphosphate + H2O <=> Precursor Z + Diphosphate (R11372, EC 4.6.1.17). Catalysed by cyclic pyranopterin monophosphate synthase: moaC (MGMAQ_2071).
3. Precursor Z => Molybdopterin. Precursor Z + 2 Thiocarboxy-[sulfur-carrier protein] <=> Molybdopterin + 2 Sulfur-carrier protein (R09395, EC 2.8.1.12). Catalysed by molybdopterin synthase catalytic subunit: moaE (MGMAQ_3027).
4. Molybdopterin => Adenylated molybdopterin. ATP + Molybdopterin <=> Diphosphate + Adenylated molybdopterin (R09726, EC 2.7.7.75). Catalysed by molybdopterin adenylyltransferase: moaB (MGMAQ_3505).
5. Adenylated molybdopterin => Molybdoenzyme molybdenum cofactor. Adenylated molybdopterin + Molybdate <=> Molybdoenzyme molybdenum cofactor + AMP + H2O (R09735, EC 2.10.1.1). Catalysed by molybdopterin molybdotransferase: MGMAQ_2072, moeA (MGMAQ_1196).

[Reaction sequence 2 (genes listed for only part of it)]
1. GTP => Formamidopyrimidine nucleoside triphosphate. GTP + H2O <=> Formamidopyrimidine nucleoside triphosphate (R00428, EC 3.5.4.16). Catalysed by GTP cyclohydrolase IA: folE (MGMAQ_0277).
2. Formamidopyrimidine nucleoside triphosphate => 2,5-Diaminopyrimidine nucleoside triphosphate. Formamidopyrimidine nucleoside triphosphate + H2O <=> 2,5-Diaminopyrimidine nucleoside triphosphate + Formate (R05046, EC 3.5.4.16). Catalysed by GTP cyclohydrolase IA: folE.
3. 2,5-Diaminopyrimidine nucleoside triphosphate <=> 2,5-Diamino-6-(5'-triphosphoryl-3',4'-trihydroxy-2'-oxopentyl)-amino-4-oxopyrimidine (R05048, EC 3.5.4.16). Catalysed by GTP cyclohydrolase IA: folE.
4. 2,5-Diamino-6-(5'-triphosphoryl-3',4'-trihydroxy-2'-oxopentyl)-amino-4-oxopyrimidine => 7,8-Dihydroneopterin 3'-triphosphate. 7,8-Dihydroneopterin 3'-triphosphate + H2O <=> 2,5-Diamino-6-(5'-triphosphoryl-3',4'-trihydroxy-2'-oxopentyl)-amino-4-oxopyrimidine (R04639, EC 3.5.4.16). Catalysed by GTP cyclohydrolase IA: folE.
5. 7,8-Dihydroneopterin 3'-triphosphate => Dihydroneopterin phosphate. Reaction R04638. No gene is listed for this step.
6. Dihydroneopterin phosphate => 7,8-Dihydroneopterin. Reaction R04621. No gene is listed for this step.
7. 7,8-Dihydroneopterin => 6-(Hydroxymethyl)-7,8-dihydropterin. 7,8-Dihydroneopterin <=> Glycolaldehyde + 6-(Hydroxymethyl)-7,8-dihydropterin (R03504, EC 4.1.2.25). Catalysed by 7,8-dihydroneopterin aldolase/epimerase/oxygenase: MGMAQ_3022.
8. 6-(Hydroxymethyl)-7,8-dihydropterin => 6-Hydroxymethyl-7,8-dihydropterin diphosphate. ATP + 6-(Hydroxymethyl)-7,8-dihydropterin <=> AMP + 6-Hydroxymethyl-7,8-dihydropterin diphosphate (R03503, EC 2.7.6.3). Catalysed by 2-amino-4-hydroxy-6-hydroxymethyldihydropteridine diphosphokinase: MGMAQ_1660.
9. From the product of step 7: 6-(Hydroxymethyl)-7,8-dihydropterin => Dihydropteroate. 6-(Hydroxymethyl)-7,8-dihydropterin + 4-Aminobenzoate <=> Dihydropteroate + H2O (R03066, EC 2.5.1.15). Catalysed by dihydropteroate synthase: folP (MGMAQ_1404).
10. From the product of step 8: 6-Hydroxymethyl-7,8-dihydropterin diphosphate => Dihydropteroate. 6-Hydroxymethyl-7,8-dihydropterin diphosphate + 4-Aminobenzoate <=> Diphosphate + Dihydropteroate (R03067, EC 2.5.1.15). Catalysed by dihydropteroate synthase: folP.
11. Dihydropteroate => Dihydrofolate. ATP + Dihydropteroate + L-Glutamate <=> ADP + Orthophosphate + Dihydrofolate (R02237, EC 6.3.2.12, 6.3.2.17). Catalysed by dihydrofolate synthase / folylpolyglutamate synthase: MGMAQ_0630.
12. Dihydrofolate <=> Tetrahydrofolate. Tetrahydrofolate + NAD+ <=> Dihydrofolate + NADH + H+ (R00936, EC 1.5.1.3). Catalysed by dihydrofolate reductase: MGMAQ_1565. Alternatively: Tetrahydrofolate + NADP+ <=> Dihydrofolate + NADPH + H+ (R00939, EC 1.5.1.3). Catalysed by dihydrofolate reductase: MGMAQ_1565.

[Further reactions]
  GTP => 2,5-Diamino-6-(5-phospho-D-ribosylamino)pyrimidin-4(3H)-one. GTP + 4 H2O <=> Formate + 2,5-Diamino-6-(5-phospho-D-ribosylamino)pyrimidin-4(3H)-one + 2 Orthophosphate (R00425, EC 3.5.4.25). Catalysed by GTP cyclohydrolase II: ribA (MGMAQ_3790); 3,4-dihydroxy 2-butanone 4-phosphate synthase / GTP cyclohydrolase II: ribBA (MGMAQ_1932).
  7,8-Dihydroneopterin => 7,8-Dihydroxanthopterin. 7,8-Dihydroneopterin + Oxygen <=> 7,8-Dihydroxanthopterin + Formate + Glycolaldehyde (R11037, EC 1.13.11.81). Catalysed by 7,8-dihydroneopterin aldolase/epimerase/oxygenase: MGMAQ_3022.
  7,8-Dihydroneopterin <=> 7,8-Dihydromonapterin (R11073, EC 5.1.99.8). Catalysed by 7,8-dihydroneopterin aldolase/epimerase/oxygenase: MGMAQ_3022.
  Dihydrofolate <=> Folate. Dihydrofolate + NAD+ <=> Folate + NADH + H+ (R02235, EC 1.5.1.3). Catalysed by dihydrofolate reductase: MGMAQ_1565.
  Folate => Tetrahydrofolate. Tetrahydrofolate + 2 NAD+ <=> Folate + 2 NADH + 2 H+ (R00937, EC 1.5.1.3). Catalysed by dihydrofolate reductase: MGMAQ_1565.
  Tetrahydrofolate <=> THF-L-glutamate. ATP + Tetrahydrofolate + L-Glutamate <=> ADP + Orthophosphate + THF-L-glutamate (R00942, EC 6.3.2.17). Catalysed by dihydrofolate synthase / folylpolyglutamate synthase: MGMAQ_0630.
  Folate => Tetrahydrofolate. Tetrahydrofolate + 2 NADP+ <=> Folate + 2 NADPH + 2 H+ (R00940, EC 1.5.1.3). Catalysed by dihydrofolate reductase: MGMAQ_1565.
  Dihydrofolate <=> Folate. Dihydrofolate + NADP+ <=> Folate + NADPH + H+ (R02236, EC 1.5.1.3). Catalysed by dihydrofolate reductase: MGMAQ_1565.
  4a-Hydroxytetrahydrobiopterin => Dihydrobiopterin. 4a-Hydroxytetrahydrobiopterin <=> Dihydrobiopterin + H2O (R04734, EC 4.2.1.96). Catalysed by 4a-hydroxytetrahydrobiopterin dehydratase: phhB (MGMAQ_3567).
  7,8-Dihydrobiopterin => Tetrahydrobiopterin. Tetrahydrobiopterin + NADP+ <=> 7,8-Dihydrobiopterin + NADPH + H+ (R11765, EC 1.5.1.3). Catalysed by dihydrofolate reductase: MGMAQ_1565.
  Molybdoenzyme molybdenum cofactor => Guanylyl molybdenum cofactor. Molybdoenzyme molybdenum cofactor + GTP <=> Guanylyl molybdenum cofactor + Diphosphate (R11581, EC 2.7.7.77). Catalysed by molybdenum cofactor guanylyltransferase: MGMAQ_2198.
  Molybdoenzyme molybdenum cofactor => Cytidylyl molybdenum cofactor. Molybdoenzyme molybdenum cofactor + CTP <=> Cytidylyl molybdenum cofactor + Diphosphate (R11582, EC 2.7.7.76). Catalysed by molybdenum cofactor cytidylyltransferase: MGMAQ_3285.
  5,6,7,8-Tetrahydromethanopterin => Tetrahydrosarcinapterin. ATP + 5,6,7,8-Tetrahydromethanopterin + L-Glutamate <=> ADP + Orthophosphate + Tetrahydrosarcinapterin (R09594, EC 6.3.2.33). Catalysed by tetrahydromethanopterin:alpha-L-glutamate ligase: MGMAQ_0159.
  THF-polyglutamate <=> THF-polyglutamate. ATP + THF-polyglutamate(n) + L-Glutamate <=> ADP + Orthophosphate + THF-polyglutamate(n+1) (R04241, EC 6.3.2.17). Catalysed by dihydrofolate synthase / folylpolyglutamate synthase: MGMAQ_0630.

[Compounds on the reference map, across all species]
GTP; Tetrahydrofolate; 5-Phospho-alpha-D-ribose 1-diphosphate; 4-Hydroxybenzoate; Chorismate; Glycolaldehyde; Dihydrobiopterin; Tetrahydrobiopterin; Dihydrofolate; Folate; 4-Aminobenzoate; Sepiapterin; Dihydropteroate; 5,6,7,8-Tetrahydromethanopterin; 6-(Hydroxymethyl)-7,8-dihydropterin; 2,5-Diamino-6-(5-phospho-D-ribosylamino)pyrimidin-4(3H)-one; Pyrimidodiazepine; 7,8-Dihydrobiopterin; THF-polyglutamate; 6-Pyruvoyltetrahydropterin; 6-Lactoyl-5,6,7,8-tetrahydropterin; 6-Hydroxymethyl-7,8-dihydropterin diphosphate; 7,8-Dihydroneopterin; 7,8-Dihydroneopterin 3'-triphosphate; Formamidopyrimidine nucleoside triphosphate; 2,5-Diaminopyrimidine nucleoside triphosphate; Molybdopterin; Dihydroneopterin phosphate; Neopterin; 7,8-Dihydromethanopterin; 2,5-Diamino-6-(5'-triphosphoryl-3',4'-trihydroxy-2'-oxopentyl)-amino-4-oxopyrimidine; Biopterin; THF-L-glutamate; 4-Amino-4-deoxychorismate; 4a-Hydroxytetrahydrobiopterin; 7-Cyano-7-carbaguanine; 7-Aminomethyl-7-carbaguanine; Molybdoenzyme molybdenum cofactor; Precursor Z; Tetrahydrosarcinapterin; Adenylated molybdopterin; Guanylyl molybdenum cofactor; 6-Carboxy-5,6,7,8-tetrahydropterin; 7-Carboxy-7-carbaguanine; L-threo-Tetrahydrobiopterin; 4-(beta-D-Ribofuranosyl)aniline 5'-phosphate; N-[(7,8-Dihydropterin-6-yl)methyl]-4-(beta-D-ribofuranosyl)aniline 5'-phosphate; 7,8-Dihydroneopterin 2'-phosphate; 7,8-Dihydroneopterin 2',3'-cyclic phosphate; 5,6,7,8-Tetrahydromonapterin; 7,8-Dihydromonapterin; 7,8-Dihydroxanthopterin; 7,8-Dihydromonapterin 3'-triphosphate; 4-(beta-D-Ribofuranosyl)phenol 5'-phosphate; (8S)-3',8-Cyclo-7,8-dihydroguanosine 5'-triphosphate; Cytidylyl molybdenum cofactor; Thio-molybdenum cofactor; 6-(1'-Hydroxy-2'-oxopropyl)-tetrahydropterin

The pathway described above: Folate biosynthesis - Magnetospira sp. QH-2
KEGG pathway magq00790
Class: Metabolism > Metabolism of cofactors and vitamins

[Modules complete in this genome]
  Molybdenum cofactor biosynthesis, GTP => molybdenum cofactor (M00880)

[Related pathways]
  Purine metabolism; Benzoate degradation; Phenylalanine, tyrosine and tryptophan biosynthesis; One carbon pool by folate; Methane metabolism
